Organism: Floricoccus penangensis ML061-4, genome GCF_023704295.1 (Bacilli); 1 of 2 orthologous groups of one pathway present.

- AdhE, Succinate-semialdehyde dehydrogenase (COG1012; EC 1.2.1.16): KIW23_RS05045 (WP_251315623.1, 450 aa), KIW23_RS09705 (WP_276530789.1, 866 aa)
  (1) succinate semialdehyde + NADP(+) + H2O = succinate + NADPH + 2 H(+). (2) succinate semialdehyde + NAD(+) + H2O = succinate + NADH + 2 H(+)
Not found in this genome: PutA (COG0506)

Pathway or system: Proline degradation.
